AGORA2 Streptococcus infantarius subsp infantarius CJ18: Phenylalanine metabolism
Organism: Streptococcus infantarius subsp infantarius CJ18
13 reactions and 23 genes.

reaction | equation | compartment | EC | gene rule | PMID
3-deoxy-D-arabino-heptulosonate 7-phosphate synthetase | D-Erythrose 4-phosphate + H2O + Phosphoenolpyruvate => 2-Dehydro-3-deoxy-D-arabino-heptonate 7-phosphate + phosphate | cytosol | 4.1.2.15 | unknown genes and (SINF_RS08360 or SINF_RS08355) | -
3-dehydroquinate synthase | 2-Dehydro-3-deoxy-D-arabino-heptonate 7-phosphate => 3-Dehydroquinate + phosphate | cytosol | 4.2.3.4 | WP_014334916.1 or SINF_RS06190 | -
3-dehydroquinate dehydratase, irreversible | 3-Dehydroquinate => 3-Dehydroshikimate + H2O | cytosol | 4.2.1.10 | SINF_RS06200 or I6H76_RS03675 [WP_006531142.1] | -
shikimate dehydrogenase | 3-Dehydroshikimate + H+ + NADPH <=> NADP+ + Shikimate | cytosol | 1.1.1.25 | SINF_RS06195 or I6H76_RS09685 [WP_006532528.1] | -
shikimate kinase | ATP + Shikimate => ADP + H+ + Shikimate 5-phosphate | cytosol | 2.7.1.71 | 1069533.5.1289_1.peg | -
3-phosphoshikimate 1-carboxyvinyltransferase | Phosphoenolpyruvate + Shikimate 5-phosphate <=> 5-O-(1-Carboxyvinyl)-3-phosphoshikimate + phosphate | cytosol | 2.5.1.19 | 1069533.5.1290.peg | -
chorismate synthase | 5-O-(1-Carboxyvinyl)-3-phosphoshikimate => chorismate + phosphate | cytosol | 4.2.3.5 | 1069533.5.1214_9.peg | -
chorismate mutase | chorismate => Prephenate | cytosol | 5.4.99.5 | 1069533.5.1334_10.peg | -
L-arogenate:2-oxoglutarate aminotransferase | L-Arogenate + Oxaloacetate <=> L-aspartate + Prephenate | cytosol | 2.6.1.57 | 1069533.5.1251_21.peg or 1069533.5.1326_20.peg or 1069533.5.1359_21.peg or 1069533.5.1546_21.peg or 1069533.5.22_18.peg or 1069533.5.681_20.peg or 1069533.5.879_21.peg | -
prephenate dehydratase | H+ + Prephenate => CO2 + H2O + keto-phenylpyruvate | cytosol | 4.2.1.51 | 1069533.5.1288_13.peg | -
Phenylalanine Transaminase | 2-Oxoglutarate + L-phenylalanine <=> L-glutamate + keto-phenylpyruvate | cytosol | 2.6.1.1, 2.6.1.42, 2.6.1.5, 2.6.1.57, 2.6.1.58, 2.6.1.9 | 1069533.5.1251_21.peg or 1069533.5.1326_20.peg or 1069533.5.1359_21.peg or 1069533.5.1546_21.peg or 1069533.5.22_18.peg or 1069533.5.681_20.peg or 1069533.5.879_21.peg | -
3,4-Dihydroxy-L-phenylalanine:2-oxoglutarate aminotransferase | 2 L-dopa + 2 2-Oxoglutarate <=> 2 3-(4-hydroxyphenyl)pyruvate + 2 L-glutamate + O2 | cytosol | - | WP_014335157.1 | -
L-Phenylalanine Carboxy-Lyase | H+ + L-phenylalanine => CO2 + 2-phenylethanamine | cytosol | 4.1.1.28, 4.1.1.53 | SINF_RS06980 or WP_014335042.1 | -

Genes: 1069533.5.1334_10.peg, 1069533.5.1214_9.peg, SINF_RS08360, SINF_RS08355, WP_014335157.1, WP_014334916.1, SINF_RS06190, SINF_RS06200, I6H76_RS03675, 1069533.5.1251_21.peg, 1069533.5.1326_20.peg, 1069533.5.1359_21.peg, 1069533.5.1546_21.peg, 1069533.5.22_18.peg, 1069533.5.681_20.peg, 1069533.5.879_21.peg, SINF_RS06980, WP_014335042.1, 1069533.5.1288_13.peg, 1069533.5.1290.peg, SINF_RS06195, I6H76_RS09685, 1069533.5.1289_1.peg